L-threonine degradation via propanoate pathway in Paenalicyclobacillus macrosporangiidus

Class: Amino-acid degradation. Proteins placed by automatic annotation (unreviewed entries).

Sub-pathway: propanoate from L-threonine
Step 1 of 4: threonine ammonia-lyase (EC 4.3.1.19). Genes: SAMN05421543_10966 (A0A1I7JAW4), SAMN05421543_12128 (A0A1I7KYT9)
  L-threonine = 2-oxobutanoate + NH4(+) [RHEA:22108]
